Fructose and mannose metabolism in Enterobacter lignolyticus SCF1
Subsystem of AGORA2 Enterobacter lignolyticus SCF1, a genome-scale metabolic model of Enterobacter lignolyticus SCF1, version 2.01. It holds 17 reactions and 17 genes.

reaction | equation | compartment | EC | gene rule | PMID
FBA2: D-Fructose 1-Phosphate D-Glyceraldehyde-3-Phosphate-Lyase | D-Fructose 1-phosphate ⇌ Dihydroxyacetone phosphate + D-Glyceraldehyde | cytosol | 4.1.2.13 | ENTCL_RS04145 | -
FCLPA: L-fuculose 1-phosphate aldolase | L-Fuculose 1-phosphate ⇌ Dihydroxyacetone phosphate + (S)-lactaldehyde | cytosol | 4.1.2.17 | ENTCL_RS16880 | -
RMPA: Rhamnulose-1-phosphate aldolase | L-Rhamnulose 1-phosphate ⇌ Dihydroxyacetone phosphate + (S)-lactaldehyde | cytosol | 4.1.2.19 | ENTCL_RS21870 | -
FCI: L-fucose isomerase | L-fucose ⇌ L-fuculose | cytosol | 5.3.1.25 | ENTCL_RS16855 | -
FCLK: L-fuculokinase | ATP + L-fuculose → ADP + L-Fuculose 1-phosphate + H+ | cytosol | 2.7.1.51 | ENTCL_RS16850 | -
M1PD: mannitol-1-phosphate 5-dehydrogenase | D-Mannitol 1-phosphate + NAD+ ⇌ D-Fructose 6-phosphate + H+ + NADH | cytosol | 1.1.1.17 | ENTCL_RS00725 | -
MAN6PI: Mannose-6-Phosphate Isomerase | D-Mannose 6-phosphate ⇌ D-Fructose 6-phosphate | cytosol | 5.3.1.8 | (ENTCL_RS11045 or ENTCL_RS08170) or ENTCL_RS18420 | -
SBTPD: sorbitol-6-phosphate dehydrogenase | NAD+ + D-Sorbitol 6-phosphate ⇌ D-Fructose 6-phosphate + H+ + NADH | cytosol | 1.1.1.140 | ENTCL_RS05095 | -
MAN1PT2: Mannose-1-Phosphate Guanylyltransferase (GDP) | GDP + H+ + D-Mannose 1-phosphate → GDP-alpha-D-mannose(2-) + phosphate | cytosol | 2.7.7.22 | ENTCL_RS08170 | -
GMAND: GDP-D-Mannose Dehydratase | GDP-alpha-D-mannose(2-) → GDP-4-dehydro-6-deoxy-alpha-D-mannose(2-) + H2O | cytosol | 4.2.1.47 | ENTCL_RS08150 | -
GFUCS: GDP-L-Fucose Synthase | GDP-4-dehydro-6-deoxy-alpha-D-mannose(2-) + H+ + NADPH → GDP-L-fucose(2-) + NADP+ | cytosol | 1.1.1.271 | ENTCL_RS08155 | -
MANA4: Alpha-galactosidase (EC 3.2.1.22) | H2O + mannotriose (beta-1,4) ⇌ D-Galactose + Melibiose | cytosol | 3.2.1.22 | ENTCL_RS16305 | -
PMANM: Phosphomannomutase | D-Mannose 1-phosphate ⇌ D-Mannose 6-phosphate | cytosol | 5.4.2.8 | ENTCL_RS08175 | -
RMI: L-rhamnose isomerase | L-Rhamnose ⇌ L-Rhamnulose | cytosol | 5.3.1.14 | ENTCL_RS21865 | -
RMK: rhamnulokinase | ATP + L-Rhamnulose → ADP + H+ + L-Rhamnulose 1-phosphate | cytosol | 2.7.1.5 | ENTCL_RS21860 | -
XYLI2: xylose isomerase | D-glucose ⇌ D-Fructose | cytosol | 5.3.1.5 | ENTCL_RS00890 | -
HEX7: Hexokinase (D-Fructose:ATP) | ATP + D-Fructose → ADP + D-Fructose 6-phosphate + H+ | cytosol | 2.7.1.1, 2.7.1.4 | - | -

Genes: ENTCL_RS04145, ENTCL_RS16855, ENTCL_RS16850, ENTCL_RS16880, ENTCL_RS08155, ENTCL_RS08150, ENTCL_RS00725, ENTCL_RS08170, ENTCL_RS11045, ENTCL_RS18420, ENTCL_RS16305, ENTCL_RS08175, ENTCL_RS21865, ENTCL_RS21860, ENTCL_RS21870, ENTCL_RS05095, ENTCL_RS00890